FAD biosynthesis in Actinacidiphila rubida

Class: Cofactor biosynthesis. Proteins placed by automatic annotation (unreviewed entries).

Sub-pathway: FAD from FMN
Step 1 of 1: FAD synthase (EC 2.7.7.2); riboflavin kinase (EC 2.7.1.26). Genes: SAMN05216267_1015164 (A0A1H8LBY6)
  FMN + ATP + H(+) = FAD + diphosphate [RHEA:17237]
  riboflavin + ATP = FMN + ADP + H(+) [RHEA:14357]
